L-tryptophan biosynthesis in Marixanthomonas spongiae

Class: Amino-acid biosynthesis. Proteins placed by automatic annotation (unreviewed entries).

Sub-pathway: L-tryptophan from chorismate
Step 2 of 5: anthranilate phosphoribosyltransferase (EC 2.4.2.18). Genes: trpD (DDV96_00115, A0A2U0I7F5)
  N-(5-phospho-beta-D-ribosyl)anthranilate + diphosphate = 5-phospho-alpha-D-ribose 1-diphosphate + anthranilate [RHEA:11768]
Step 3 of 5: phosphoribosylanthranilate isomerase (EC 5.3.1.24). Genes: trpF (DDV96_00125, A0A2U0I8I6)
  N-(5-phospho-beta-D-ribosyl)anthranilate = 1-(2-carboxyphenylamino)-1-deoxy-D-ribulose 5-phosphate [RHEA:21540]
Step 4 of 5: indole-3-glycerol-phosphate synthase (EC 4.1.1.48). Genes: trpC (DDV96_00120, A0A2U0I796)
  1-(2-carboxyphenylamino)-1-deoxy-D-ribulose 5-phosphate + H(+) = (1S,2R)-1-C-(indol-3-yl)glycerol 3-phosphate + CO2 + H2O [RHEA:23476]
Step 5 of 5: tryptophan synthase (EC 4.2.1.20). Genes: trpA (DDV96_00135, A0A2U0I788), trpB (DDV96_00130, A0A2U0I794)
  (1S,2R)-1-C-(indol-3-yl)glycerol 3-phosphate + L-serine = D-glyceraldehyde 3-phosphate + L-tryptophan + H2O [RHEA:10532]
